Cytoskeleton organisation > actin and tubulin folding > CCT chaperonin folding complex > subunit alpha (CCT1)
Saccharum spontaneum, MapMan bin assignment (PLAZA 5.0)

Identifier: 20.3.1.1
Parent bin: Cytoskeleton organisation > actin and tubulin folding > CCT chaperonin folding complex

Genes assigned to this bin (5):
Sspon.04G0001820-1A, Sspon.05G0005770-2B, Sspon.04G0001820-3D, Sspon.04G0001820-1P, Sspon.04G0001820-2C
